# Cell wall organisation > cell wall proteins > hydroxyproline-rich glycoprotein activities > extensin activities > extensin glycosylation > beta-1,3-arabinofuranosyltransferase (XEG113)

Organism: Manihot esculenta
Source: MapMan bin assignment (MapMan store resource 540)

Genes assigned to this bin (1):
- LOC110605254 (arabinosyltransferase XEG113)

Identifier: 21.4.1.3.3.4
Parent bin: Cell wall organisation > cell wall proteins > hydroxyproline-rich glycoprotein activities > extensin activities > extensin glycosylation
